Pathway: Riboflavin metabolism - Lactobacillus kefiranofaciens subsp. kefiranofaciens
KEGG pathway lke00740
Organism: Lactobacillus kefiranofaciens subsp. kefiranofaciens (Prokaryotes > Bacteria > Bacilli > Lactobacillus)
Genes are placed on KEGG's reference pathway by orthology. The organism may not use every step.
Class: Metabolism > Metabolism of cofactors and vitamins

[Reactions]
  Riboflavin => FMN. ATP + Riboflavin <=> ADP + FMN (R00549, EC 2.7.1.26). Catalysed by riboflavin kinase / FMN adenylyltransferase: WANG_0445.
  FMN => FAD. ATP + FMN <=> Diphosphate + FAD (R00161, EC 2.7.7.2). Catalysed by riboflavin kinase / FMN adenylyltransferase: WANG_0445.
  FMN => Reduced FMN. Reduced FMN + NAD+ <=> FMN + NADH + H+ (R05705, EC 1.5.1.36). Catalysed by flavin reductase (NADH) subunit 1: WANG_1372; flavin reductase (NADH) subunit 2: WANG_1371.
  Riboflavin => Reduced riboflavin. Reduced riboflavin + NAD+ <=> Riboflavin + NADH + H+ (R09750, EC 1.5.1.36). Catalysed by flavin reductase (NADH) subunit 1: WANG_1372; flavin reductase (NADH) subunit 2: WANG_1371.
  FAD => FADH2. FADH2 + NAD+ <=> FAD + NADH + H+ (R09748, EC 1.5.1.36). Catalysed by flavin reductase (NADH) subunit 1: WANG_1372; flavin reductase (NADH) subunit 2: WANG_1371.
  Dimethylallyl diphosphate => Dimethylallyl phosphate. Dimethylallyl diphosphate + H2O <=> Dimethylallyl phosphate + Orthophosphate (R12896, EC 3.6.1.-). Catalysed by ADP-ribose diphosphatase: WANG_0829.
